Galactose metabolism in Alkalispirochaeta americana ASpG1
Subsystem of EMBL GEMs Alkalispirochaeta americana ASpG1, a genome-scale metabolic model of Alkalispirochaeta americana ASpG1. It holds 4 reactions and 1 gene.
The model file names no subsystems; reactions are grouped by the subsystem or pathway that their identifiers have in BiGG, VMH, KEGG or MetaCyc, so a group may be only a fragment of its pathway.

1. Galactose 1 phosphate uridylyltransferase, EC 2.7.7.64
   Alpha-D-Galactose 1-phosphate + H+ + UTP <=> Diphosphate + UDPgalactose  (cytosol)

2. Raffinose galactohydrolase, EC 3.2.1.22
   H2O + Raffinose => D-Galactose + Sucrose  (cytosol)
   Genes: WP_083943888.1

3. Beta-glucuronidase (tryptophanyl)
   H2O + Tryptophanyl-beta-D-glucuronide => D-Glucuronate + H+ + L-Tryptophan  (cytosol)

4. Glucuronosyltransferase (tryptophanyl)
   L-Tryptophan + UDP-D-glucuronate <=> UDP + Tryptophanyl-beta-D-glucuronide  (cytosol)